Pathway: Cationic antimicrobial peptide (CAMP) resistance - Streptomyces argyrophylli
KEGG pathway sarg01503
Organism: Streptomyces argyrophylli (Prokaryotes > Bacteria > Actinomycetota > Streptomyces)
The steps and any description are KEGG's general ones. This genome's genes are matched to them by orthology.
Class: Human Diseases > Drug resistance: antimicrobial

Cationic antimicrobial peptides (CAMPs) play an important role in host defense against microbial infection and are key components of the innate immune response. These are found among all classes of life ranging from prokaryotes to humans. In addition to the natural peptides, thousands of synthetic variants have been produced. CAMPs weaken the integrity of the bacterial inner and outer membranes and subsequently kill bacterial cells. On the other hand, bacteria have developed a number of mechanisms against CAMPs. These resistance mechanisms include decreased affinity to CAMPs by substitution of anionic cell surface constituents with cationic molecules; biosynthesis and crosslinking of cell envelope components; external trapping mechanisms that bind or neutralize the CAMPs by direct secretion of proteins, or the release of CAMPs binding molecules from the host cell surface; membrane efflux pumps; and production of peptidases.

Genes:
- HKX69_24380: N-acetylmuramoyl-L-alanine amidase [K01448; EC 3.5.1.28]
- HKX69_17290: peptidylprolyl isomerase [K03767; EC 5.2.1.8]
